Organism: Pan paniscus
Source: Rat Genome Database Pathway Ontology annotations
Evidence codes: ISO sequence orthology

Genes annotated directly: ISO from SMPDB (5):
- FLAD1 (flavin adenine dinucleotide synthetase 1)
- ACP1 (acid phosphatase 1)
- ENPP1 (ectonucleotide pyrophosphatase/phosphodiesterase 1)
- TYR (tyrosinase)
- RFK (riboflavin kinase)

Pathway: riboflavin metabolic pathway
Those metabolic reactions involving riboflavin, also known as vitamin B2 - a water-soluble vitamin. B2 occurs in several products and is a precursor for flavin coenzymes.
Identifier: PW:0000137
Parent terms: is a metabolic pathway of cofactors, vitamins, nutrients
